Coenzyme A biosynthesis in Methanospirillum hungatei JF-1

Class: Cofactor biosynthesis. Proteins placed by automatic annotation (unreviewed entries).

Sub-pathway: CoA from (R)-pantothenate
Step 3 of 5: phosphopantothenoylcysteine decarboxylase (EC 4.1.1.36); phosphopantothenate--cysteine ligase (CTP) (EC 6.3.2.5). Genes: coaBC (Mhun_0830, Q2FUB0)
  N-[(R)-4-phosphopantothenoyl]-L-cysteine + H(+) = (R)-4'-phosphopantetheine + CO2 [RHEA:16793]
  (R)-4'-phosphopantothenate + L-cysteine + CTP = N-[(R)-4-phosphopantothenoyl]-L-cysteine + CMP + diphosphate + H(+) [RHEA:19397]
Step 4 of 5: pantetheine-phosphate adenylyltransferase (EC 2.7.7.3). Genes: coaD (Mhun_0620, Q2FN09)
  (R)-4'-phosphopantetheine + ATP + H(+) = 3'-dephospho-CoA + diphosphate [RHEA:19801]
